CDP-diacylglycerol biosynthesis in Streptococcus parasanguinis ATCC 15912

Class: Phospholipid metabolism. Proteins placed by automatic annotation (unreviewed entries).

Sub-pathway: CDP-diacylglycerol from sn-glycerol 3-phosphate
Step 3 of 3: phosphatidate cytidylyltransferase (EC 2.7.7.41). Genes: cdsA (HMPREF0833_11752, F8DHF2)
  a 1,2-diacyl-sn-glycero-3-phosphate + CTP + H(+) = a CDP-1,2-diacyl-sn-glycerol + diphosphate [RHEA:16229]
